Path2Models BMID000000140999: Aflatoxin biosynthesis
Organism: Glaciecola sp. (strain 4H-3-7+YE-5)
1 reaction and 4 genes.
The model assigns no subsystems; reactions are grouped by the KEGG pathway of their KEGG reaction, so a group may be only a fragment of its pathway. Arrows are two-way because the pipeline did not curate directions.

reaction | equation | compartment | EC | gene rule | PMID
MNXR358_i: Acetyl-CoA:carbon-dioxide ligase (ADP-forming) | H(+) + malonyl-CoA(5-) + ADP + phosphate <=> acetyl-CoA(4-) + ATP + bicarbonate | intracellular | 6.4.1.2 | Glaag_0095 or Glaag_0096 or Glaag_2724 or Glaag_3138 | -